Organism: Roseimicrobium gellanilyticum. Proteins placed by automatic annotation (unreviewed entries).

Sub-pathway: FAD from FMN
Step 1 of 1: FAD synthase (EC 2.7.7.2); riboflavin kinase (EC 2.7.1.26). Genes: DES53_102966 (A0A366HSB6)
  FMN + ATP + H(+) = FAD + diphosphate [RHEA:17237]
  riboflavin + ATP = FMN + ADP + H(+) [RHEA:14357]

Pathway: FAD biosynthesis (cofactor biosynthesis) in Roseimicrobium gellanilyticum.
